Organism: Chenopodium quinoa
Source: MapMan bin assignment (PLAZA 5.0)

Genes assigned to this bin (6):
LOC110707043, LOC110720420, LOC110685986, AUR62014014, AUR62010006, AUR62012995

MapMan bin: Solute transport > carrier-mediated transport > MFS superfamily > DHA-1 family > metal chelator transporter (TCR)
Identifier: 24.2.2.2.2
Parent bin: Solute transport > carrier-mediated transport > MFS superfamily > DHA-1 family
